Nicotinate and nicotinamide metabolism in unclassified Christensenellaceae-Catabacteriaceae (metagenomic species pangenome msp_0354)
Subsystem of Gut microbiome atlas model msp_0354, a genome-scale metabolic model of unclassified Christensenellaceae-Catabacteriaceae (metagenomic species pangenome msp_0354). It holds 16 reactions.
The model file names no subsystems; reactions are grouped by the subsystem or pathway that their identifiers have in BiGG, VMH, KEGG or MetaCyc, so a group may be only a fragment of its pathway.

reaction | equation | compartment | EC | gene rule | PMID
rxn00076: NAD+ phosphohydrolase | H2O + NAD => AMP + Nicotinamide ribonucleotide | cytosol | 3.6.1.22, 3.6.1.9 | - | -
rxn00105: ATP:nicotinamide-nucleotide adenylyltransferase | ATP + Nicotinamide ribonucleotide <=> NAD + PPi | cytosol | 2.7.7.1, 2.7.7.18 | - | -
rxn01669: Nicotinamide-D-ribonucleotide amidohydrolase | H2O + Nicotinamide ribonucleotide => NH3 + Nicotinate ribonucleotide | cytosol | 3.5.1.42 | - | -
rxn01265: Nicotinate D-ribonucleotide:pyrophosphate phosphoribosyltransferase | PPi + Nicotinate ribonucleotide <=> H+ + PRPP + Niacin | cytosol | 2.4.2.11 | - | -
rxn01647: Nicotinate D-ribonucleoside:orthophosphate ribosyltransferase | Phosphate + Nicotinate D-ribonucleoside <=> Niacin + Ribose 1-phosphate | cytosol | 2.4.2.1 | - | -
rxn01646: N-Ribosylnicotinamide:orthophosphate ribosyltransferase | Phosphate + N-Ribosylnicotinamide <=> Nicotinamide + Ribose 1-phosphate | cytosol | 2.4.2.1 | - | -
rxn00938: Nicotinamide amidohydrolase | H2O + Nicotinamide => NH3 + Niacin | cytosol | 3.5.1.19 | - | -
rxn02155: ATP:nicotinamide-nucleotide adenylyltransferase | ATP + Nicotinate ribonucleotide <=> PPi + Deamido-NAD | cytosol | 2.7.7.1, 2.7.7.18 | - | -
rxn00190: Deamido-NAD+:L-glutamine amido-ligase (AMP-forming) | H2O + ATP + L-Glutamine + Deamido-NAD => NAD + PPi + AMP + L-Glutamate | cytosol | 6.3.5.1 | - | -
rxn02154: Deamino-NAD+ nucleotidohydrolase | H2O + Deamido-NAD => AMP + Nicotinate ribonucleotide | cytosol | 3.6.1.9, 3.6.1.22 | - | -
rxn02400: Nicotinate D-ribonucleotide phosphohydrolase | H2O + Nicotinate ribonucleotide => Phosphate + H+ + Nicotinate D-ribonucleoside | cytosol | 3.1.3.5 | - | -
rxn01670: Nicotinamide ribonucleotide phosphohydrolase | H2O + Nicotinamide ribonucleotide => Phosphate + H+ + N-Ribosylnicotinamide | cytosol | 3.1.3.5 | - | -
rxn00942: N-Ribosylnicotinamide ribohydrolase | H2O + N-Ribosylnicotinamide => H+ + D-Ribose + Nicotinamide | cytosol | 3.2.2.1 | - | -
rxn01671: ATP:N-ribosylnicotinamide 5'-phosphotransferase | ATP + N-Ribosylnicotinamide => ADP + Nicotinamide ribonucleotide | cytosol | 2.7.1.22 | - | -
rxn00338: L-aspartate oxidase | O2 + L-Aspartate => H2O2 + H+ + Iminoaspartate | cytosol | 1.4.3.16 | - | -
rxn02202: 2,3-Dimethylmalate hydro-lyase | 2,3-Dimethylmalate <=> H2O + Dimethylmaleic acid | cytosol | 4.2.1.85 | - | -